Organism: Solanum tuberosum
Source: MapMan bin assignment (PLAZA 5.0)

Genes assigned to this bin (2):
- LOC102578868 (tryptophan synthase beta chain 1-like)
- LOC102588810 (tryptophan synthase beta chain 1)

MapMan bin: Amino acid metabolism > biosynthesis > shikimate family > tryptophan > tryptophan synthase heterodimer > subunit beta
Identifier: 4.1.5.3.5.2
Parent bin: Amino acid metabolism > biosynthesis > shikimate family > tryptophan > tryptophan synthase heterodimer
